A KEGG organism pathway
Organism: Mucilaginibacter xinganensis (Prokaryotes > Bacteria > Bacteroidota > Mucilaginibacter)
The steps and any description are KEGG's general ones. This genome's genes are matched to them by orthology.

## Genes
MuYL_0888: DNA ligase D [K01971; EC 6.5.1.1]
MuYL_1041: DNA end-binding protein Ku [K10979]

The pathway described above: Non-homologous end-joining - Mucilaginibacter xinganensis
KEGG pathway muc03450
Class: Genetic Information Processing > Replication and repair
